UMP biosynthesis via de novo pathway in Acidisphaera rubrifaciens HS-AP3

Class: Pyrimidine metabolism. Proteins placed by automatic annotation (unreviewed entries).

Sub-pathway: (S)-dihydroorotate from bicarbonate
Step 2 of 3: aspartate carbamoyltransferase (EC 2.1.3.2). Genes: pyrB (Asru_0482_02, A0A0D6P867)
  carbamoyl phosphate + L-aspartate = N-carbamoyl-L-aspartate + phosphate + H(+) [RHEA:20013]

Sub-pathway: orotate from (S)-dihydroorotate (quinone route)
Step 1 of 1: dihydroorotate dehydrogenase (quinone) (EC 1.3.5.2). Genes: pyrD (Asru_0086_07, A0A0D6P4R2)
  (S)-dihydroorotate + a quinone = orotate + a quinol [RHEA:30187]

Sub-pathway: UMP from orotate
Step 1 of 2: orotate phosphoribosyltransferase (EC 2.4.2.10). Genes: pyrE (Asru_0909_03, A0A0D6PC88)
  orotidine 5'-phosphate + diphosphate = orotate + 5-phospho-alpha-D-ribose 1-diphosphate [RHEA:10380]
